DTDP-L-rhamnose biosynthesis in Flavobacterium bizetiae

Class: Carbohydrate biosynthesis. Proteins placed by automatic annotation (unreviewed entries).

Member: dTDP-4-dehydrorhamnose 3,5-epimerase (EC 5.1.3.13). Genes: rfbC (FLA105534_04830, A0A6J4GZ16)
  dTDP-4-dehydro-6-deoxy-alpha-D-glucose = dTDP-4-dehydro-beta-L-rhamnose [RHEA:16969]
Member: dTDP-4-dehydrorhamnose reductase (EC 1.1.1.133). Genes: rmlD (FLA105534_04829, A0A6J4GWG9)
  dTDP-beta-L-rhamnose + NADP(+) = dTDP-4-dehydro-beta-L-rhamnose + NADPH + H(+) [RHEA:21796]
